DNA replication in Flavobacterium bizetiae

Class: Genetic information processing. Proteins placed by automatic annotation (unreviewed entries).

Member: ribonucleoside-diphosphate reductase (EC 1.17.4.1). Genes: nrdA (FLA105534_02870, A0A6J4GP91)
  a 2'-deoxyribonucleoside 5'-diphosphate + [thioredoxin]-disulfide + H2O = a ribonucleoside 5'-diphosphate + [thioredoxin]-dithiol [RHEA:23252]
Other members. Genes: nrdB_2 (FLA105534_03104, A0A6J4GMJ4), nrdB_1 (FLA105534_02869, A0A6J4GNW9)
